EMBL GEMs Sulfobacillus thermosulfidooxidans DSM 9293: Alternate Carbon Metabolism
Organism: Sulfobacillus thermosulfidooxidans DSM 9293
77 reactions and 77 genes.
The model file names no subsystems; reactions are grouped by the subsystem or pathway that their identifiers have in BiGG, VMH, KEGG or MetaCyc, so a group may be only a fragment of its pathway.

- H+ + NADH + 2-Dehydro-D-gluconate => D-Gluconate + NAD+ in the cytosol. 2-dehydro-D-gluconate reductase (NADH), encoded by WP_020374091.1 or WP_084660621.1.
- 5-Dehydro-D-gluconate + H+ + NADPH <=> D-Gluconate + NADP+ in the cytosol. 5-dehydro-D-gluconate reductase (EC 1.1.1.69), encoded by WP_020373590.1 or WP_084661032.1.
- ATP + D-Gluconate => 6-Phospho-D-gluconate + ADP + H+ in the cytosol. Gluconokinase (EC 2.7.1.12), encoded by WP_020373228.1.
- H+ + NADPH + 2-Dehydro-D-gluconate => D-Gluconate + NADP+ in the cytosol. 2-dehydro-D-gluconate reductase (NADPH) (EC 1.1.1.215), encoded by WP_020374091.1 or WP_084660621.1.
- Arbutin 6-phosphate + H2O => D-Glucose 6-phosphate + Hydroquinone in the cytosol. Arbutin 6-phosphate glucohydrolase (EC 3.2.1.86), encoded by WP_026040702.1.
- D-Glucose 1-phosphate <=> D-Glucose 6-phosphate in the cytosol. Phosphoglucomutase (EC 5.4.2.5), encoded by WP_020374093.1 or WP_084660863.1 or WP_084661548.1.
- D-Glucose 6-phosphate + UDPglucose => H+ + Alpha,alpha'-Trehalose 6-phosphate + UDP in the cytosol. Alpha,alpha-trehalose-phosphate synthase (UDP-forming) (EC 2.4.1.15), encoded by WP_020374748.1.
- H2O + Alpha,alpha'-Trehalose 6-phosphate => Phosphate + Trehalose in the cytosol. Trehalose-phosphatase (EC 3.1.3.12), encoded by WP_051005411.1.
- Trehalose <=> Maltose in the cytosol. Maltose trehalose isomerase (EC 5.4.99.16), encoded by WP_084661732.1.
- Maltose + Maltotetraose => D-Glucose + Maltopentaose in the cytosol. Amylomaltase (maltotetraose) (EC 2.4.1.25), no gene assigned.
- D-Glucose <=> D-Fructose in the cytosol. Xylose isomerase (EC 5.3.1.5), no gene assigned.
- ATP + D-Fructose => ADP + D-Fructose 6-phosphate + H+ in the cytosol. Hexokinase (D-fructose:ATP) (EC 2.7.1.4), no gene assigned.
- D-Fructose 6-phosphate + H2O => D-Fructose + Phosphate in the cytosol. D-fructose 6-phosphate phosphatase, encoded by WP_020373397.1 or WP_084661540.1.
- D-Mannose 6-phosphate <=> D-Fructose 6-phosphate in the cytosol. Mannose-6-phosphate isomerase (EC 5.3.1.8), encoded by WP_076006145.1 or WP_084661213.1.
- H2O + Maltopentaose => D-Glucose + Maltotetraose in the cytosol. Maltodextrin glucosidase (maltopentaose) (EC 3.2.1.74), encoded by WP_020376196.1 or WP_084660974.1.
- H2O + Maltotetraose => D-Glucose + Maltotriose in the cytosol. Maltodextrin glucosidase (maltotetraose), encoded by WP_020376196.1 or WP_084660974.1.
- H2O + Maltotriose => D-Glucose + Maltose in the cytosol. Maltodextrin glucosidase (maltotriose) (EC 3.2.1.20), encoded by WP_020376196.1 or WP_084660974.1.
- N-acetylmuramate 6-phosphate + H2O => N-Acetyl-D-glucosamine 6-phosphate + D-Lactate in the cytosol. N-acetylmuramate 6-phosphate hydrolase (EC 4.2.1.126), encoded by WP_020373206.1.
- N-Acetyl-D-glucosamine 6-phosphate + H2O => Acetate + D-Glucosamine 6-phosphate in the cytosol. N-acetylglucosamine-6-phosphate deacetylase (EC 3.5.1.25), encoded by WP_020374701.1 or WP_084661778.1.
- D-Glucosamine 6-phosphate + H2O => D-Fructose 6-phosphate + Ammonium in the cytosol. Glucosamine-6-phosphate deaminase (EC 3.5.99.6), encoded by WP_084661267.1.
- N-Acetyl-D-mannosamine 6-phosphate <=> N-Acetyl-D-glucosamine 6-phosphate in the cytosol. N-acetylmannosamine 6-phosphate epimerase (EC 5.1.3.9), no gene assigned.
- Adenosine + H2O => Adenine + D-Ribose in the cytosol. Adenosine hydrolase (EC 3.2.2.8), encoded by WP_020374822.1.
- ATP + D-Ribose => ADP + H+ + Alpha-D-Ribose 5-phosphate in the cytosol. Ribokinase (EC 2.7.1.15), encoded by WP_020373606.1 or WP_081503270.1 or WP_084661035.1 or WP_084661533.1.
- Alpha-D-Ribose 1-phosphate <=> Alpha-D-Ribose 5-phosphate in the cytosol. Phosphopentomutase (EC 5.4.2, 5.4.2.2, 5.4.2.7), encoded by WP_084661147.1.
- H2O + Alpha-D-Ribose 5-phosphate => Phosphate + D-Ribose in the cytosol. Ribose 5-phosphate phosphatase, encoded by WP_020373397.1 or WP_084661540.1.
- Allantoate + 2 H+ + 2 H2O => CO2 + 2 Ammonium + (-)-Ureidoglycolate in the cytosol. Allantoate amidohydrolase (EC 3.5.3.9), encoded by WP_020373594.1.
- N-Acetyl-D-mannosamine + ATP => N-Acetyl-D-mannosamine 6-phosphate + ADP + H+ in the cytosol. N-acetyl-D-mannosamine kinase (EC 2.7.1.60), no gene assigned.
- D Arabinose <=> D-Ribulose in the cytosol. L-fucose isomerase (EC 5.3.1.3), encoded by WP_020374875.1.
- L-Arabinose <=> L-Ribulose in the cytosol. L-arabinose isomerase (EC 5.3.1.4), no gene assigned.
- ATP + L-Ribulose => ADP + H+ + L-Ribulose 5-phosphate in the cytosol. L-ribulokinase (L-ribulose) (EC 2.7.1.16), no gene assigned.
- L-Ribulose 5-phosphate <=> D-Xylulose 5-phosphate in the cytosol. L-ribulose-phosphate 4-epimerase (EC 5.1.3.4), encoded by WP_020373892.1.
- H2O + 6pgg c => D-Glucose 6-phosphate + D-Glucose in the cytosol. 6-phospho-beta-glucosidase, encoded by WP_026040702.1.
- H2O + Cyclic diguanosine monophosphate => H+ + 5-Phosphoguanylyl(3->5)guanosine in the cytosol. 3,5-cyclic-nucleotide phosphodiesterase, encoded by WP_020373083.1 or WP_020373696.1 or WP_020376264.1 or WP_081700556.1 or WP_084661024.1 or WP_084661315.1 or WP_084661526.1.
- Cytidine + H2O => Cytosine + D-Ribose in the cytosol. Cytidine hydrolase (EC 3.2.2.8), encoded by WP_020374822.1.
- ATP + Deoxyribose => 2-Deoxy-D-ribose 5-phosphate + ADP + H+ in the cytosol. Deoxyribokinase (EC 2.7.1.15), encoded by WP_020373606.1 or WP_081503270.1.
- 2-Deoxy-D-ribose 5-phosphate => Acetaldehyde + Glyceraldehyde 3-phosphate in the cytosol. Deoxyribose-phosphate aldolase (EC 4.1.2.4), encoded by WP_084661145.1.
- Acetaldehyde + H2O + NAD+ => Acetate + 2 H+ + NADH in the cytosol. Aldehyde dehydrogenase (acetaldehyde, NAD) (EC 1.2.1.5), encoded by WP_020374782.1 or WP_084660877.1.
- 2-Deoxy-D-ribose 1-phosphate <=> 2-Deoxy-D-ribose 5-phosphate in the cytosol. Phosphopentomutase 2 (deoxyribose) (EC 5.4.2.7), encoded by WP_084661147.1.
- Formyl-CoA + Oxalate <=> Formate + Oxalyl-CoA in the cytosol. Formyl-CoA Transferase (EC 2.8.3.16), encoded by WP_020373016.1.
- ATP + D-Fructose 1-phosphate => ADP + D-Fructose 1,6-bisphosphate + H+ in the cytosol. Fructose-1-phosphate kinase (EC 2.7.1.56), encoded by WP_084662348.1.
- H2O + Melibiose => D-Galactose + D-Glucose in the cytosol. A-galactosidase (melibiose) (EC 3.2.1.22), encoded by WP_020376196.1.
- ATP + D-Galactose <=> ADP + Alpha-D-Galactose 1-phosphate + H+ in the cytosol. Galactokinase (EC 2.7.1.6), encoded by WP_020374050.1.
- Hydroxypyruvate <=> 2-Hydroxy-3-oxopropanoate in the cytosol. Hydroxypyruvate isomerase (EC 5.3.1.22), encoded by WP_020373007.1.
- 2-Hydroxy-3-oxopropanoate + H+ + NADH <=> (R)-Glycerate + NAD+ in the cytosol. Tartronate semialdehyde reductase (EC 1.1.1.60), encoded by WP_020373006.1 or WP_020376243.1 or WP_084661336.1.
- H+ + Hydroxypyruvate + NADH => (R)-Glycerate + NAD+ in the cytosol. Hydroxypyruvate reductase (NADH) (EC 1.1.1.81), encoded by WP_020373971.1 or WP_020374091.1 or WP_084660621.1 or WP_084661412.1.
- H+ + Hydroxypyruvate + NADPH => (R)-Glycerate + NADP+ in the cytosol. Hydroxypyruvate reductase (NADPH) (EC 1.1.1.81), encoded by WP_020374091.1 or WP_084660621.1.
- Myo-Inositol + NADP+ <=> H+ + NADPH + 2-Inosose in the cytosol. Ketoinositol reductase, encoded by WP_081503356.1.
- H2O + Lactose => D-Galactose + D-Glucose in the periplasm. B-galactosidase (EC 3.2.1.23), no gene assigned.
- H2O + Maltoheptaose => D-Glucose + Maltohexaose in the cytosol. Maltodextrin glucosidase (maltoheptaose) (EC 3.2.1.20), encoded by WP_020376196.1 or WP_084660974.1.
- H2O + Maltohexaose => D-Glucose + Maltopentaose in the cytosol. Maltodextrin glucosidase (maltohexaose) (EC 3.2.1.20), encoded by WP_020376196.1 or WP_084660974.1.
- H+ + (S)-Methylmalonyl-CoA => CO2 + Propanoyl-CoA in the cytosol. Methylmalonyl-CoA decarboxylase (EC 4.1.1.9), no gene assigned.
- H2O + Oxaloacetate + Propanoyl-CoA => 2-Methylcitrate + CoA + H+ in the cytosol. 2-methylcitrate synthase (EC 2.3.3.5), encoded by WP_020373209.1.
- 2-Methylcitrate => Cis-2-Methylaconitate + H2O in the cytosol. 2-methylcitrate dehydratase (EC 4.2.1.79), encoded by WP_020373210.1.
- Cis-2-Methylaconitate + H2O <=> Methylisocitrate in the cytosol. 2-methylisocitrate dehydratase (EC 4.2.1.99), encoded by WP_020374057.1.
- Methylisocitrate <=> Pyruvate + Succinate in the cytosol. Methylisocitrate lyase (EC 4.1.3.30), encoded by WP_020373211.1.
- Phosphate + Propanoyl-CoA => CoA + Propanoyl phosphate in the cytosol. Phosphate acetyltransferase (EC 2.3.1.8), no gene assigned.
- ADP + Propanoyl phosphate <=> ATP + Propionate (n-C3:0) in the cytosol. Propionate kinase (EC 2.7.2.15), encoded by WP_051005411.1.
- ATP + CoA + Propionate (n-C3:0) => ADP + Phosphate + Propanoyl-CoA in the cytosol. Acetate-CoA ligase (ADP-forming) (EC 6.2.1.13), encoded by WP_020373235.1.
- H+ + NADPH + O2 + Phenylacetyl-CoA => H2O + NADP+ + Ring 1,2-epoxyphenylacetyl-CoA in the cytosol. Ring 1,2-phenylacetyl-CoA epoxidase (NADPH), no gene assigned.
- Ring 1,2-epoxyphenylacetyl-CoA <=> 2-oxepin-2(3H)-ylideneacetyl-CoA in the cytosol. Ring 1,2-epoxyphenylacetyl-CoA isomerase (oxepin-CoA forming), encoded by WP_084661337.1.
- 2-oxepin-2(3H)-ylideneacetyl-CoA + 2 H2O + NADP+ => 3-oxo-5,6-dehydrosuberyl-CoA + 2 H+ + NADPH in the cytosol. Oxepin-CoA hydrolase/ 3-oxo-5,6-dehydrosuberyl-CoA semialdehyde dehydrogenase (NADP+), encoded by WP_084661812.1.
- 3-oxo-5,6-dehydrosuberyl-CoA + CoA => 2,3-dehydroadipyl-CoA + Acetyl-CoA in the cytosol. 3-oxo-5,6-dehydrosuberyl-CoA thiolase (EC 2.3.1.223), encoded by WP_020374892.1 and WP_084661337.1.
- 2,3-dehydroadipyl-CoA + H2O <=> (3S)-3-Hydroxyadipyl-CoA in the cytosol. 2,3-dehydroadipyl-CoA hydratase (EC 4.2.1.17), encoded by WP_020374936.1 or WP_084660940.1.
- (3S)-3-Hydroxyadipyl-CoA + NAD+ <=> H+ + NADH + 3-Oxoadipyl-CoA in the cytosol. 3-hydroxyadipyl-CoA dehydrogenase (NAD+) (EC 1.1.1.35), no gene assigned.
- 2-Phosphoglycolate + H2O => Glycolate + Phosphate in the cytosol. Phosphoglycolate phosphatase (EC 3.1.3.18), encoded by WP_020373679.1 or WP_020376242.1 or WP_081503437.1 or WP_084661184.1.
- Glycolate + Ubiquinone-8 => Glyoxylate + Ubiquinol-8 in the cytosol. Glycolate oxidase, encoded by (WP_020374408.1 and WP_026040450.1) or (WP_020373009.1 and WP_020374408.1 and WP_026040450.1) or (WP_020374408.1 and WP_084661698.1 and WP_084661699.1).
- Glycolate + Menaquinone 8 => Glyoxylate + Menaquinol 8 in the cytosol. Glycolate oxidase, encoded by (WP_020374408.1 and WP_026040450.1) or (WP_020373009.1 and WP_020374408.1 and WP_026040450.1) or (WP_020374408.1 and WP_084661698.1 and WP_084661699.1).
- 2-Demethylmenaquinone 8 + Glycolate => 2-Demethylmenaquinol 8 + Glyoxylate in the cytosol. Glycolate oxidase, encoded by (WP_020374408.1 and WP_026040450.1) or (WP_020373009.1 and WP_020374408.1 and WP_026040450.1) or (WP_020374408.1 and WP_084661698.1 and WP_084661699.1).
- D-Mannose 1-phosphate <=> D-Mannose 6-phosphate in the cytosol. Phosphomannomutase (EC 5.4.2.8), encoded by WP_084661548.1 or WP_084661925.1.
- H2O + D-Mannose 6-phosphate => D-Mannose + Phosphate in the cytosol. Mannose 6-phosphate phosphatase, encoded by WP_020373397.1 or WP_084661540.1.
- ATP + D-Mannose => ADP + H+ + D-Mannose 6-phosphate in the cytosol. Hexokinase (D-mannose:ATP) (EC 2.7.1.7), no gene assigned.
- UDPglucose <=> UDPgalactose in the cytosol. UDPglucose 4-epimerase (EC 5.1.3.2), encoded by WP_020373389.1 or WP_084661055.1 or WP_084661215.1 or WP_084661723.1.
- H2O + Uridine => D-Ribose + Uracil in the cytosol. Uridine hydrolase (EC 3.2.2.3), encoded by WP_020374822.1.
- 4-Methyl-2-oxopentanoate + CoA + Ferredoxin (oxidized form 4:2) <=> CO2 + H+ + Isovaleryl-CoA + Ferredoxin (reduced form 4:2) in the cytosol. 4-methyl-2-oxopentaoate dehydrogenase (ferredoxin), no gene assigned.
- Glycerol 3-phosphate + NADP+ <=> Dihydroxyacetone phosphate + H+ + NADPH in the cytosol. Glycerol-3-phosphate dehydrogenase (NADP) (EC 1.1.1.94), encoded by WP_020373122.1.
- Glycerol 3-phosphate + H2O => Glycerol + Phosphate in the cytosol. Glycerol-3-phosphatase (EC 3.1.3.21), encoded by WP_020373397.1 or WP_084661540.1.
- ATP + Glycerol => ADP + Glycerol 3-phosphate + H+ in the cytosol. Glycerol kinase (EC 2.7.1.30), encoded by WP_084661174.1.

Genes: WP_020374091.1, WP_084660621.1, WP_020373590.1, WP_084661032.1, WP_026040702.1, WP_020373235.1, WP_020373206.1, WP_020374822.1, WP_020374701.1, WP_084661778.1, WP_020374782.1, WP_084660877.1, WP_020373594.1, WP_020374875.1, WP_020373083.1, WP_020373696.1, WP_020376264.1, WP_081700556.1, WP_084661024.1, WP_084661315.1, WP_084661526.1, WP_020374936.1, WP_084660940.1, WP_020373606.1, WP_081503270.1, WP_084661145.1, WP_020373397.1, WP_084661540.1, WP_020373016.1, WP_084662348.1, WP_020373122.1, WP_084661267.1, WP_020374050.1, WP_020376196.1, WP_020374408.1, WP_026040450.1, WP_020373009.1, WP_084661698.1, WP_084661699.1, WP_084661174.1, WP_020373228.1, WP_020373007.1, WP_020373971.1, WP_084661412.1, WP_081503356.1, WP_076006145.1, WP_084661213.1, WP_020373210.1, WP_020373211.1, WP_020373209.1, WP_020374057.1, WP_084660974.1, WP_084661732.1, WP_084661812.1, WP_020374892.1, WP_084661337.1, WP_020373679.1, WP_020376242.1, WP_081503437.1, WP_084661184.1, WP_020374093.1, WP_084660863.1, WP_084661548.1, WP_084661925.1, WP_051005411.1, WP_084661147.1, WP_084661035.1, WP_084661533.1, WP_020373892.1, WP_020374748.1, WP_020373006.1, WP_020376243.1, WP_084661336.1, WP_020373389.1, WP_084661055.1, WP_084661215.1, WP_084661723.1